A KEGG organism pathway
Organism: Macaca fascicularis (crab-eating macaque) (Eukaryotes > Animals > Mammals > Primates)
Projected from a reference pathway through KEGG orthologs, so not all of it need apply to this organism.

Interactions and regulation (reference wiring, genes placed by orthology)
  HPSE/HPSE2 changes state to SDC1.
  SDC1 indirectly activates MAPK3/MAPK1 by phosphorylation.
  MAPK3/MAPK1 indirectly induces expression of MMP9, PLAU and PLAUR.
  MMP9 inhibits SDC1.
  ERBB2 activates GRB2.
  ERBB2 binds CD44.
  CD44 activates VAV3/VAV1/VAV2.
  CD44 binds Hyaluronic acid.
  VAV3/VAV1/VAV2 activates RAC1/102134837 [RAC1].
  GRB2 indirectly activates HRAS group (HRAS, KRAS, NRAS, RRAS, RRAS2, MRAS).
  HRAS group activates BRAF/RAF1/ARAF.
  BRAF/RAF1/ARAF activates MAP2K1/MAP2K2 by phosphorylation.
  MAP2K1/MAP2K2 activates MAPK3/MAPK1 by phosphorylation.
  SRC activates HCLS1/CTTN by phosphorylation.
  COL1A1/COL1A2 activates ITGA2/ITGB1.
  VTN activates ITGAV/ITGB3.
  VTN binds Heparan sulfate.
  Heparan sulfate binds ITGA2/ITGB1.
  SDC1 activates ITGAV/ITGB3.
  CD44 binds CDC42/102124817 [CDC42]/102125726 [CDC42] and IQGAP1.
  IQGAP1 activates MAPK3/MAPK1.
  MAPK3/MAPK1 phosphorylates ELK1/102131144 [ELK1]/102137357 [ELK1] and ESR1.
  ESR1 induces expression of CCND1.
  ELK1/102131144 [ELK1]/102137357 [ELK1] induces expression of CCND1.
  CDC42/102124817 [CDC42]/102125726 [CDC42] activates PAK1.
  PAK1 binds FLNA and TIAM1.
  TIAM1 activates RAC1/102134837 [RAC1].
  RAC1/102134837 [RAC1] acts indirectly on PAK1.
  The complex of CDC42/102124817 [CDC42]/102125726 [CDC42] + IQGAP1 binds ACTG1 group (ACTG1, ACTB, 102118153 [ACTB_G1], 102120642 [ACTB_G1], 102145994 [ACTB_G1]).
  FN1 binds Heparan sulfate.
  FN1 activates ITGAV/ITGB5.
  Binding domain for HGF in heparin/heparan sulfate binds HGF.
  HGF activates MET.
  MET activates GAB1 and GRB2.
  BRAF/RAF1/ARAF indirectly activates MAPK3/MAPK1 by phosphorylation.
  GAB1 activates PIK3CA group (PIK3CA, PIK3CB, PIK3CD, PIK3R1, PIK3R2, PIK3R3).
  PIK3CA group indirectly activates AKT2/AKT1/AKT3 by phosphorylation.
  CD44 activates TIAM1, ARHGEF1 and ARHGEF12.
  ARHGEF12 activates RHOA.
  RHOA activates PLCE1.
  PLCE1 acts indirectly on ITPR1/ITPR2/ITPR3.
  ITPR1/ITPR2/ITPR3 indirectly activates CAMK2G group (CAMK2G, CAMK2D, CAMK2B, CAMK2A).
  CAMK2G group phosphorylates FLNA.
  ARHGEF1 binds RHOA.
  RHOA binds ROCK1/ROCK2.
  ROCK1/ROCK2 acts indirectly on ANK1/ANK2/ANK3.
  ROCK1/ROCK2 activates GAB1, SLC9A1 and PPP1CC group (PPP1CC, PPP1CB, PPP1CA, PPP1R12A, PPP1R12B, PPP1R12C) by phosphorylation.
  ANK1/ANK2/ANK3 binds TIAM1.
  FN1 activates ITGA5/ITGB1 and SDC2.
  SDC2 activates EZR, RDX and MSN.
  EZR activates ACTG1 group.
  MSN activates ACTG1 group.
  RDX activates ACTG1 group.
  SDC1 activates WNT1.
  WNT1 activates FZD2 group (FZD2, FZD3, FZD4, FZD8, FZD5, FZD6, FZD1, FZD7, FZD10, FZD9).
  FZD2 group indirectly activates CTNNB1.
  CD44 binds ANK1/ANK2/ANK3.
  ANK1/ANK2/ANK3 activates ITPR1/ITPR2/ITPR3.
  CD44 binds NANOG group (NANOG, 102131002 [NANOG], 102143010 [NANOG], 102145921 [NANOG]) and TWIST1/TWIST2.
  NANOG group binds the complex of DDX5 + DROSHA and STAT3.
  FN1 binds Binding domain for FGF2 in heparin/heparan sulfate.
  FN1 activates SDC4.
  Binding domain for FGF2 in heparin/heparan sulfate binds FGF2.
  FGF2 activates FGFR1.
  FGFR1 activates FRS2 and PLCG1/PLCG2.
  PLCG1/PLCG2 indirectly activates PRKCA/PRKCB/PRKCG.
  FRS2 indirectly activates the complex of GRB2 + PTPN11.
  The complex of GRB2 + PTPN11 activates SOS1/SOS2.
  SOS1/SOS2 activates HRAS group.
  HRAS group indirectly activates MAPK3/MAPK1 by phosphorylation.
  ITGA5/ITGB1 activates SRC.
  SRC activates PTK2.
  SDC4 activates PRKCA, NUDT16L1, PXN and PTK2.
  The complex of EGFR + CAV1/CAV2/CAV3 acts indirectly on CD63.
  Binding domain for FGF2 in heparin/heparan sulfate binds HBEGF.
  FGFR1 indirectly activates MAPK3/MAPK1 by phosphorylation.
  HBEGF activates EGFR.
  EGFR indirectly activates MAPK3/MAPK1 by phosphorylation.
  GPC1 activates HBEGF and FGF2.
  DCN binds IGF1, EGFR, the complex of TLR2 + TLR4, ERBB2/ERBB3/ERBB4 and MET.
  DCN inhibits TGFB1.
  IGF1 binds IGF1R.
  IGF1R activates PIK3CA group by phosphorylation.
  PIK3CA group indirectly activates PDPK1.
  AKT2/AKT1/AKT3 indirectly activates MTOR.
  MTOR activates RPS6KB1/RPS6KB2 by phosphorylation.
  RPS6KB1/RPS6KB2 activates the complex of EIF4B/123570260 [EIF4B] + RPS6/102129682 [RP-S6e]/123574044 [RP-S6e].
  PDPK1 indirectly activates RPS6KB1/RPS6KB2.
  EGFR indirectly activates CASP3 and MAPK3/MAPK1.
  MAPK3/MAPK1 indirectly induces expression of CDKN1A.
  ERBB2/ERBB3/ERBB4 indirectly inhibits CTNNB1, MYC and HIF1A.
  MYC induces expression of TFAP4.
  TFAP4 inhibits CDKN1A.
  CTNNB1 induces expression of VEGFA.
  HIF1A induces expression of VEGFA.
  The complex of TLR2 + TLR4 indirectly induces expression of PDCD4, TNF and IL12B.
  MET binds CBL.
  CBL indirectly inhibits MYC, CTNNB1 and HIF1A.
  CBL indirectly induces expression of TIMP3 and THBS1.
  THBS1 inhibits MMP2 and MMP9.
  MMP2 inhibits VEGFA.
  VEGFA inhibits KDR.
  MMP9 inhibits VEGFA.
  TIMP3 inhibits MMP2 and MMP9.
  Heparan sulfate binds WNT1 group (WNT1, WNT2, WNT2B, WNT3, WNT3A, WNT4, WNT5B, WNT5A, WNT6, WNT7B, WNT7A, WNT8A, WNT8B, WNT9A, WNT9B, WNT10B, WNT10A, WNT11, WNT16).
  WNT1 group activates FZD2 group.
  GPC3 activates IGF2 and WNT1 group.
  IGF2 activates IGF1R.
  IGF1R indirectly activates MAPK3/MAPK1 by phosphorylation.
  SHH/IHH binds Heparan sulfate.
  SHH/IHH activates GPC3.
  SHH/IHH dissociates from PTCH1.
  PTCH1 binds SMO.
  LUM activates FASLG.
  LUM inhibits MDM2 and TGFB2.
  FASLG activates FAS.
  TGFB2 indirectly activates SMAD2 by phosphorylation.
  MDM2 inhibits TP53.
  HSPG2 activates ITGA2/ITGB1 and VEGFA.
  HSPG2 changes state to HSPG2.
  ITGA2/ITGB1 activates PTPN6 and PRKACB/PRKACG/PRKACA.
  PTPN6 inhibits KDR by dephosphorylation.
  PRKACB/PRKACG/PRKACA activates PTK2 by phosphorylation.
  PTK2 activates MAPK12 group (MAPK12, MAPK13, MAPK14, MAPK11).
  MAPK12 group activates HSPB2 by phosphorylation.
  VEGFA activates KDR.
  Heparan sulfate binds VEGFA.

Genes
  WNT2 (102129174): protein Wnt-2 isoform X1 [K00182]
  WNT2B (102130917): protein Wnt-2b [K00182]
  WNT3 (102129654): proto-oncogene Wnt-3 isoform X1 [K00312]
  WNT3A (102131688): protein Wnt-3a isoform X1 [K00312]
  WNT4 (102143058): protein Wnt-4 isoform X1 [K00408]
  WNT5B (102129552): protein Wnt-5b isoform X1 [K00444]
  WNT5A (102146380): protein Wnt-5a isoform X1 [K00444]
  WNT6 (102132660): protein Wnt-6 [K00445]
  WNT7B (102135636): protein Wnt-7b isoform X2 [K00572]
  WNT7A (102137321): protein Wnt-7a isoform X1 [K00572]
  WNT8A (102120527): protein Wnt-8a isoform X1 [K00714]
  WNT8B (102121324): protein Wnt-8b [K00714]
  PIK3CA (102122725): phosphatidylinositol 4,5-bisphosphate 3-kinase catalytic subunit alpha isoform isoform X1 [K00922; EC 2.7.1.153]
  PIK3CB (102142026): phosphatidylinositol 4,5-bisphosphate 3-kinase catalytic subunit beta isoform [K00922; EC 2.7.1.153]
  PIK3CD (102143464): phosphatidylinositol 4,5-bisphosphate 3-kinase catalytic subunit delta isoform isoform X1 [K00922; EC 2.7.1.153]
  WNT9A (101867270): protein Wnt-9a isoform X1 [K01064]
  WNT9B (102130297): protein Wnt-9b [K01064]
  PLCG1 (102138726): 1-phosphatidylinositol 4,5-bisphosphate phosphodiesterase gamma-1 isoform X1 [K01116; EC 3.1.4.11]
  PLAU (102135886): urokinase-type plasminogen activator isoform X1 [K01348; EC 3.4.21.73]
  WNT10B (102121241): protein Wnt-10b isoform X2 [K01357]
  WNT10A (102133672): protein Wnt-10a [K01357]
  CTSL (102116556): procathepsin L [K01365; EC 3.4.22.15]
  102118013: LOW QUALITY PROTEIN: putative inactive cathepsin L-like protein CTSL3P [K01365; EC 3.4.22.15]
  102123755: procathepsin L-like [K01365; EC 3.4.22.15]
  WNT11 (102130649): protein Wnt-11 isoform X2 [K01384]
  MMP2 (101865544): 72 kDa type IV collagenase [K01398; EC 3.4.24.24]
  MMP9 (102117693): matrix metalloproteinase-9 [K01403; EC 3.4.24.35]
  WNT16 (102142460): protein Wnt-16 [K01558]
  CTNNB1 (102146984): catenin beta-1 isoform X1 [K02105]
  CASP3 (102144182): caspase-3 isoform X1 [K02187; EC 3.4.22.56]
  FZD2 (102121830): frizzled-2 [K02235]
  FZD3 (102115052): frizzled-3 isoform X2 [K02329]
  FZD4 (102134081): frizzled-4 isoform X2 [K02354]
  FZD8 (102129777): frizzled-8 [K02375]
  FZD5 (102143139): frizzled-5 [K02375]
  FZD6 (102131578): frizzled-6 isoform X1 [K02376]
  FZD1 (102123369): frizzled-1 [K02432]
  FZD7 (102128172): frizzled-7 [K02432]
  PIK3R1 (101866246): phosphatidylinositol 3-kinase regulatory subunit alpha isoform X2 [K02649]
  PIK3R2 (102124804): phosphatidylinositol 3-kinase regulatory subunit beta [K02649]
  PIK3R3 (102137291): phosphatidylinositol 3-kinase regulatory subunit gamma isoform X1 [K02649]
  PRKCA (102135875): protein kinase C alpha type isoform X2 [K02677; EC 2.7.11.13]
  HRAS (102118744): GTPase HRas [K02833]
  FZD10 (102127626): frizzled-10 [K02842]
  FZD9 (102142058): frizzled-9 [K02842]
  RPS6 (101867274): small ribosomal subunit protein eS6 isoform X1 [K02991]
  102129682: LOW QUALITY PROTEIN: small ribosomal subunit protein eS6 [K02991]
  123574044: 40S ribosomal protein S6-like [K02991]
  SOS1 (102135079): son of sevenless homolog 1 isoform X1 [K03099]
  SOS2 (102138313): son of sevenless homolog 2 isoform X1 [K03099]
  TNF (102139631): tumor necrosis factor [K03156]
  WNT1 (102120871): proto-oncogene Wnt-1 [K03209]
  EIF4B (101866211): eukaryotic translation initiation factor 4B isoform X1 [K03258]
  123570260: translation initiation factor 4B [K03258]
  DROSHA (102145179): ribonuclease 3 isoform X2 [K03685; EC 3.1.26.3]
  PLAUR (102139334): urokinase plasminogen activator surface receptor isoform X1 [K03985]
  PRKACB (101926461): cAMP-dependent protein kinase catalytic subunit beta isoform X3 [K04345; EC 2.7.11.11]
  PRKACG (102117414): cAMP-dependent protein kinase catalytic subunit gamma [K04345; EC 2.7.11.11]
  PRKACA (102142443): cAMP-dependent protein kinase catalytic subunit alpha [K04345; EC 2.7.11.11]
  EGFR (102138724): epidermal growth factor receptor isoform X1 [K04361; EC 2.7.10.1]
  FGFR1 (102144714): fibroblast growth factor receptor 1 isoform X12 [K04362; EC 2.7.10.1]
  GRB2 (102118276): growth factor receptor-bound protein 2 isoform X1 [K04364]
  BRAF (101866436): serine/threonine-protein kinase B-raf isoform X1 [K04365; EC 2.7.11.1]
  RAF1 (102125312): RAF proto-oncogene serine/threonine-protein kinase isoform X1 [K04366; EC 2.7.11.1]
  MAP2K1 (102141214): dual specificity mitogen-activated protein kinase kinase 1 isoform X1 [K04368; EC 2.7.12.2]
  MAP2K2 (102140855): dual specificity mitogen-activated protein kinase kinase 2 isoform X1 [K04369; EC 2.7.12.2]
  MAPK3 (102116996): mitogen-activated protein kinase 3 isoform X1 [K04371; EC 2.7.11.24]
  MAPK1 (102145011): mitogen-activated protein kinase 1 [K04371; EC 2.7.11.24]
  102131144: ETS domain-containing protein Elk-1-like [K04375]
  102137357: ETS domain-containing protein Elk-1-like [K04375]
  ELK1 (102146168): ETS domain-containing protein Elk-1 [K04375]
  MYC (102127966): myc proto-oncogene protein [K04377]
  FASLG (102139406): tumor necrosis factor ligand superfamily member 6 [K04389]
  FAS (135964343): tumor necrosis factor receptor superfamily member 6 isoform X1 [K04390]
  RAC1 (101866593): ras-related C3 botulinum toxin substrate 1 isoform X2 [K04392]
  102134837: ras-related C3 botulinum toxin substrate 1-like [K04392]
  CDC42 (101925934): cell division control protein 42 homolog isoform X1 [K04393]
  102124817: cell division control protein 42 homolog [K04393]
  102125726: cell division control protein 42 homolog [K04393]
  PAK1 (101866132): serine/threonine-protein kinase PAK 1 isoform X5 [K04409; EC 2.7.11.1]
  FLNA (102138509): filamin-A isoform X1 [K04437]
  MAPK12 (101867305): mitogen-activated protein kinase 12 isoform X1 [K04441; EC 2.7.11.24]
  MAPK13 (101867352): mitogen-activated protein kinase 13 isoform X2 [K04441; EC 2.7.11.24]
  MAPK14 (101926770): mitogen-activated protein kinase 14 isoform X3 [K04441; EC 2.7.11.24]
  MAPK11 (102134421): mitogen-activated protein kinase 11 isoform X1 [K04441; EC 2.7.11.24]
  TP53 (102135998): cellular tumor antigen P53 [K04451]
  AKT2 (102132744): RAC-beta serine/threonine-protein kinase isoform X1 [K04456; EC 2.7.11.1]
  AKT1 (102142406): RAC-alpha serine/threonine-protein kinase [K04456; EC 2.7.11.1]
  AKT3 (102144461): RAC-gamma serine/threonine-protein kinase isoform X4 [K04456; EC 2.7.11.1]
  SMAD2 (101925163): mothers against decapentaplegic homolog 2 isoform X1 [K04500]
  CCND1 (102135329): G1/S-specific cyclin-D1 [K04503]
  RHOA (101865630): transforming protein RhoA [K04513]
  ROCK1 (102140851): rho-associated protein kinase 1 isoform X1 [K04514; EC 2.7.11.39]
  CAMK2G (101865637): calcium/calmodulin-dependent protein kinase type II subunit gamma isoform X1 [K04515; EC 2.7.11.17]
  CAMK2D (101866326): calcium/calmodulin-dependent protein kinase type II subunit delta isoform X1 [K04515; EC 2.7.11.17]
  CAMK2B (101926613): calcium/calmodulin-dependent protein kinase type II subunit beta isoform X1 [K04515; EC 2.7.11.17]
  CAMK2A (102126681): calcium/calmodulin-dependent protein kinase type II subunit alpha isoform X1 [K04515; EC 2.7.11.17]
  DCN (101866144): decorin [K04660]
  RPS6KB1 (101925564): ribosomal protein S6 kinase beta-1 isoform X2 [K04688; EC 2.7.11.1]
  RPS6KB2 (102134845): ribosomal protein S6 kinase beta-2 isoform X1 [K04688; EC 2.7.11.1]
  STAT3 (102118402): signal transducer and activator of transcription 3 isoform X1 [K04692]
  CBL (102137660): E3 ubiquitin-protein ligase CBL isoform X1 [K04707; EC 2.3.2.27]
  ITPR1 (101865389): inositol 1,4,5-trisphosphate-gated calcium channel ITPR1 isoform X2 [K04958]
  ITPR2 (102115744): inositol 1,4,5-trisphosphate-gated calcium channel ITPR2 isoform X1 [K04959]
  ITPR3 (102116003): inositol 1,4,5-trisphosphate-gated calcium channel ITPR3 isoform X1 [K04960]
  ERBB2 (102146608): receptor tyrosine-protein kinase ErbB-2 isoform X1 [K05083; EC 2.7.10.1]
  ERBB3 (102115998): receptor tyrosine-protein kinase ErbB-3 isoform X2 [K05084; EC 2.7.10.1]
  ERBB4 (102141308): receptor tyrosine-protein kinase ErbB-4 isoform X1 [K05085; EC 2.7.10.1]
  IGF1R (102130142): insulin-like growth factor 1 receptor isoform X1 [K05087; EC 2.7.10.1]
  KDR (102136227): vascular endothelial growth factor receptor 2 [K05098; EC 2.7.10.1]
  MET (102123512): hepatocyte growth factor receptor isoform X1 [K05099; EC 2.7.10.1]
  IL12B (102124858): interleukin-12 subunit beta [K05425]
  VEGFA (102140241): vascular endothelial growth factor A, long form isoform X1 [K05448]
  IGF1 (102128018): insulin-like growth factor 1 isoform X3 [K05459]
  HGF (102133907): hepatocyte growth factor isoform X2 [K05460]
  ACTG1 (101925802): actin, cytoplasmic 2 [K05692]
  102118153: actin beta/gamma 1 [K05692]
  102120642: actin, cytoskeletal 4-like [K05692]
  ACTB (102139853): actin, cytoplasmic 1 [K05692]
  102145994: actin beta/gamma 1 [K05692]
  PTPN6 (102133910): tyrosine-protein phosphatase non-receptor type 6 isoform X2 [K05697; EC 3.1.3.48]
  SRC (102116225): proto-oncogene tyrosine-protein kinase Src isoform X1 [K05704; EC 2.7.10.2]
  FN1 (102119232): fibronectin isoform X1 [K05717]
  ITGB1 (102144610): integrin beta-1 isoform X3 [K05719]
  PTK2 (101925550): focal adhesion kinase 1 isoform X14 [K05725; EC 2.7.10.2]
  VAV3 (101865181): guanine nucleotide exchange factor VAV3 isoform X6 [K05730]
  VAV1 (101867234): proto-oncogene vav isoform X1 [K05730]
  VAV2 (102137531): guanine nucleotide exchange factor VAV2 isoform X1 [K05730]
  TIAM1 (101865530): rho guanine nucleotide exchange factor TIAM1 isoform X1 [K05731]
  SLC9A1 (101865259): sodium/hydrogen exchanger 1 isoform X1 [K05742]
  PXN (102138249): paxillin isoform X3 [K05760]
  RDX (101865352): radixin isoform X1 [K05762]
  MSN (102142988): moesin isoform X3 [K05763]
  PLCG2 (102117471): 1-phosphatidylinositol 4,5-bisphosphate phosphodiesterase gamma-2 isoform X1 [K05859; EC 3.1.4.11]
  PLCE1 (102142941): 1-phosphatidylinositol 4,5-bisphosphate phosphodiesterase epsilon-1 isoform X1 [K05860; EC 3.1.4.11]
  HCLS1 (101925187): hematopoietic lineage cell-specific protein isoform X1 [K06106]
  CTTN (101925222): src substrate cortactin isoform X1 [K06106]
  PTCH1 (102121818): protein patched homolog 1 isoform X1 [K06225]
  SMO (102121742): smoothened homolog isoform X1 [K06226]
  COL1A1 (102128759): collagen alpha-1(I) chain [K06236]
  COL1A2 (102130586): collagen alpha-2(I) chain [K06236]
  VTN (102130928): vitronectin isoform X1 [K06251]
  HSPG2 (102145976): basement membrane-specific heparan sulfate proteoglycan core protein isoform X1 [K06255]
  CD44 (101867504): CD44 antigen isoform X2 [K06256]
  SDC1 (102126789): syndecan-1 [K06257]
  PPP1CC (101925057): serine/threonine-protein phosphatase PP1-gamma catalytic subunit [K06269; EC 3.1.3.16]
  PPP1CB (102133300): serine/threonine-protein phosphatase PP1-beta catalytic subunit isoform X1 [K06269; EC 3.1.3.16]
  PPP1CA (102138402): serine/threonine-protein phosphatase PP1-alpha catalytic subunit [K06269; EC 3.1.3.16]
  PPP1R12A (101864805): protein phosphatase 1 regulatory subunit 12A isoform X6 [K06270]
  PDPK1 (101866379): 3-phosphoinositide-dependent protein kinase 1 isoform X1 [K06276; EC 2.7.11.1]
  CAV1 (101865646): caveolin-1 isoform X2 [K06278]
  ITGA2 (102133302): integrin alpha-2 isoform X1 [K06481]
  ITGA5 (102114969): integrin alpha-5 [K06484]
  ITGAV (102116249): integrin alpha-V isoform X1 [K06487]
  ITGB3 (102117791): integrin beta-3 isoform X1 [K06493]
  CD63 (102132387): CD63 antigen isoform X1 [K06497]
  ITGB5 (102123619): integrin beta-5 [K06588]
  CDKN1A (102136063): cyclin-dependent kinase inhibitor 1 [K06625]
  MDM2 (102136323): E3 ubiquitin-protein ligase Mdm2 isoform X1 [K06643; EC 2.3.2.27]
  MTOR (102128371): serine/threonine-protein kinase mTOR isoform X1 [K07203; EC 2.7.11.1]
  PTPN11 (102129572): tyrosine-protein phosphatase non-receptor type 11 isoform X2 [K07293; EC 3.1.3.48]
  ARHGEF12 (102118758): rho guanine nucleotide exchange factor 12 isoform X1 [K07532]
  KRAS (102131483): GTPase KRas isoform X1 [K07827]
  NRAS (102137913): GTPase NRas [K07828]
  RRAS (102131991): ras-related protein R-Ras [K07829]
  RRAS2 (102143296): ras-related protein R-Ras2 isoform X1 [K07830]
  MRAS (101865297): ras-related protein M-Ras isoform X1 [K07831]
  HPSE (102123028): heparanase [K07964; EC 3.2.1.166]
  HPSE2 (102138349): inactive heparanase-2 isoform X1 [K07965; EC 3.2.1.-]
  EZR (102146291): ezrin isoform X1 [K08007]
  GPC1 (102123030): glypican-1 isoform X1 [K08107]
  GPC3 (102137748): glypican 3 [K08109]
  LUM (101865625): lumican [K08122]
  HIF1A (101866092): hypoxia-inducible factor 1-alpha [K08268]
  HBEGF (102120009): proheparin-binding EGF-like growth factor [K08523]
  ESR1 (102115223): estrogen receptor isoform X1 [K08550]
  ARAF (101925249): serine/threonine-protein kinase A-Raf isoform X2 [K08845; EC 2.7.11.1]
  TWIST1 (102120863): twist-related protein 1 [K09069]
  TWIST2 (102147158): twist-related protein 2 [K09069]
  TFAP4 (102139344): transcription factor AP-4 isoform X1 [K09108]
  ANK2 (101865310): ankyrin-2 [K09255]
  ANK3 (102128649): ankyrin-3 [K09259]
  HOXD10 (102127006): homeobox protein Hox-D10 [K09295]
  HSPB2 (102127928): heat shock protein beta-2 [K09543]
  GAB1 (101865745): GRB2-associated-binding protein 1 isoform X3 [K09593]
  TLR2 (102146068): toll-like receptor 2 isoform X1 [K10159]
  TLR4 (102136906): toll-like receptor 4 isoform X1 [K10160]
  NANOG (102114964): LOW QUALITY PROTEIN: homeobox protein NANOG [K10164]
  102131002: homeobox protein NANOG-like [K10164]
  102143010: homeobox protein NANOG-like [K10164]
  102145921: homeobox protein NANOG-like [K10164]
  ANK1 (102137552): ankyrin-1 [K10380]
  SHH (102120970): sonic hedgehog protein [K11988]
  IHH (102136990): indian hedgehog protein isoform X1 [K11989]
  PPP1R12B (102121021): protein phosphatase 1 regulatory subunit 12B isoform X4 [K12329]
  ARHGEF1 (102143411): rho guanine nucleotide exchange factor 1 isoform X5 [K12330]
  FRS2 (102142977): fibroblast growth factor receptor substrate 2 [K12461]
  DDX5 (101926602): probable ATP-dependent RNA helicase DDX5 isoform X2 [K12823; EC 5.6.2.7]
  CAV2 (102122005): caveolin-2 isoform X1 [K12958]
  CAV3 (102133753): caveolin-3 [K12959]
  TGFB1 (102129546): transforming growth factor beta-1 proprotein isoform X2 [K13375]
  TGFB2 (101925182): transforming growth factor beta-2 proprotein isoform X1 [K13376]
  IGF2 (102126663): insulin-like growth factor II [K13769]
  SDC2 (102145988): syndecan-2 [K16336]
  SDC4 (101866418): syndecan-4 [K16338]
  IQGAP1 (101926449): ras GTPase-activating-like protein IQGAP1 [K16848]
  THBS1 (102130245): thrombospondin-1 [K16857]
  PDCD4 (102138949): programmed cell death protein 4 [K16865]
  TIMP3 (102141270): metalloproteinase inhibitor 3 [K16866]
  NUDT16L1 (101926597): NUDT16-like protein 1 [K16867]
  ROCK2 (102133054): rho-associated protein kinase 2 isoform X3 [K17388; EC 2.7.11.39]
  PPP1R12C (102119955): protein phosphatase 1 regulatory subunit 12C isoform X1 [K17457]
  FGF2 (102133679): fibroblast growth factor 2 [K18497]
  PRKCB (102116992): protein kinase C beta type isoform X1 [K19662; EC 2.7.11.13]
  PRKCG (101865773): protein kinase C gamma type [K19663; EC 2.7.11.13]

The pathway described above: Proteoglycans in cancer - Macaca fascicularis (crab-eating macaque)
KEGG pathway mcf05205
Class: Human Diseases > Cancer: overview

Many proteoglycans (PGs) in the tumor microenvironment have been shown to be key macromolecules that contribute to biology of various types of cancer including proliferation, adhesion, angiogenesis and metastasis, affecting tumor progress. The four main types of proteoglycans include hyaluronan (HA), which does not occur as a PG but in free form, heparan sulfate proteoglycans (HSPGs), chondroitin sulfate proteoglycans (CSPGs), dematan sulfate proteoglycans (DSPG) and keratan sulfate proteoglycans (KSPGs). Among these proteoglycans such as HA, acting with CD44, promotes tumor cell growth and migration, whereas other proteoglycans such as syndecans (-1~-4), glypican (-1, -3) and perlecan may interact with growth factors, cytokines, morphogens and enzymes through HS chains, also leading to tumor growth and invasion. In contrast, some of the small leucine-rich proteolgycans, such as decorin and lumican, can function as tumor repressors, and modulate the signaling pathways by the interaction of their core proteins and multiple receptors.
